Organism: Sequoiadendron giganteum
Source: MapMan bin assignment (PLAZA 5.0)

Biosynthesis (27):
SEGI_00893, SEGI_05493, SEGI_05747, SEGI_07861, SEGI_09588, SEGI_11535, SEGI_11888, SEGI_12030, SEGI_14772, SEGI_16906, SEGI_18330, SEGI_20330, SEGI_21240, SEGI_21338, SEGI_22699, SEGI_25657, SEGI_28264, SEGI_30086, SEGI_30428, SEGI_33422, SEGI_33477, SEGI_34796, SEGI_35788, SEGI_36200, SEGI_39065,
SEGI_39720, SEGI_41522

Degradation (41):
SEGI_24918, SEGI_27611, SEGI_20121, SEGI_08196, SEGI_16156, SEGI_10477, SEGI_01768, SEGI_26776, SEGI_27661, SEGI_39511, SEGI_00151, SEGI_16379, SEGI_08394, SEGI_28187, SEGI_03180, SEGI_26343, SEGI_09342, SEGI_38875, SEGI_19241, SEGI_15004, SEGI_07627, SEGI_15783, SEGI_13519, SEGI_25424, SEGI_17184,
SEGI_03812, SEGI_40539, SEGI_16668, SEGI_40908, SEGI_14678, SEGI_26296, SEGI_21185, SEGI_18695, SEGI_23867, SEGI_20466, SEGI_09597, SEGI_32265, SEGI_01553, SEGI_16113, SEGI_12915, SEGI_25311

MapMan bin: Multi-process regulation > phosphatidylinositol and inositol phosphate system
Identifier: 27.5
Parent bin: Multi-process regulation
Child terms with annotated genes: Multi-process regulation > phosphatidylinositol and inositol phosphate system > biosynthesis (27); Multi-process regulation > phosphatidylinositol and inositol phosphate system > degradation (41)
